L-proline biosynthesis in Gluconacetobacter aggeris

Class: Amino-acid biosynthesis. Proteins placed by automatic annotation (unreviewed entries).

Sub-pathway: L-glutamate 5-semialdehyde from L-glutamate
Step 1 of 2: glutamate 5-kinase (EC 2.7.2.11). Genes: proB (HLH36_14080, A0A7W4IUU7)
  L-glutamate + ATP = L-glutamyl 5-phosphate + ADP [RHEA:14877]
Step 2 of 2: glutamate-5-semialdehyde dehydrogenase (EC 1.2.1.41). Genes: proA (HLH36_12000, A0A7W4IU70)
  L-glutamate 5-semialdehyde + phosphate + NADP(+) = L-glutamyl 5-phosphate + NADPH + H(+) [RHEA:19541]

Sub-pathway: L-proline from L-glutamate 5-semialdehyde
Step 1 of 1: pyrroline-5-carboxylate reductase (EC 1.5.1.2). Genes: proC (HLH36_12065, A0A7W4IU32)
  L-proline + NADP(+) = (S)-1-pyrroline-5-carboxylate + NADPH + 2 H(+) [RHEA:14109]
  L-proline + NAD(+) = (S)-1-pyrroline-5-carboxylate + NADH + 2 H(+) [RHEA:14105]
